Pathway: Peptidoglycan biosynthesis - Paraburkholderia edwinii
KEGG pathway pew00550
Organism: Paraburkholderia edwinii (Prokaryotes > Bacteria > Betaproteobacteria > Paraburkholderia)
The steps and any description are KEGG's general ones. This genome's genes are matched to them by orthology.
Class: Metabolism > Glycan biosynthesis and metabolism

Peptidoglycan is a macromolecule made of long aminosugar strands cross-linked by short peptides. It forms the cell wall in bacteria surrounding the cytoplasmic membrane. The glycan strands are typically comprised of repeating N-acetylglucosamine (GlcNAc) and N-acetylmuramic acid (MurNAc) disaccharides. Each MurNAc is linked to a peptide of three to five amino acid residues. Disaccharide subunits are first assembled on the cytoplasmic side of the bacterial membrane on a polyisoprenoid anchor (lipid I and II). Polymerization of disaccharide subunits by transglycosylases and cross-linking of glycan strands by transpeptidases occur on the other side of the membrane. Bacterial cell wall biosynthesis inhibitors form a major class of antibiotics.

## Reactions
  UDP-N-acetyl-alpha-D-glucosamine => UDP-N-acetyl-3-(1-carboxyvinyl)-D-glucosamine. Phosphoenolpyruvate + UDP-N-acetyl-alpha-D-glucosamine <=> UDP-N-acetyl-3-(1-carboxyvinyl)-D-glucosamine + Orthophosphate (R00660, EC 2.5.1.7). Catalysed by UDP-N-acetylglucosamine 1-carboxyvinyltransferase: murA (KZJ38_03305).
  UDP-N-acetyl-3-(1-carboxyvinyl)-D-glucosamine => UDP-N-acetylmuramate. UDP-N-acetylmuramate + NAD+ <=> UDP-N-acetyl-3-(1-carboxyvinyl)-D-glucosamine + NADH + H+ (R03191, EC 1.3.1.98). Catalysed by UDP-N-acetylmuramate dehydrogenase: murB (KZJ38_19835).
  UDP-N-acetylmuramate => UDP-N-acetylmuramoyl-L-alanine. ATP + UDP-N-acetylmuramate + L-Alanine <=> ADP + Orthophosphate + UDP-N-acetylmuramoyl-L-alanine (R03193, EC 6.3.2.8). Catalysed by UDP-N-acetylmuramate--alanine ligase: murC (KZJ38_03875).
  UDP-N-acetylmuramoyl-L-alanine => UDP-N-acetylmuramoyl-L-alanyl-D-glutamate. ATP + UDP-N-acetylmuramoyl-L-alanine + D-Glutamate <=> ADP + Orthophosphate + UDP-N-acetylmuramoyl-L-alanyl-D-glutamate (R02783, EC 6.3.2.9). Catalysed by UDP-N-acetylmuramoylalanine--D-glutamate ligase: murD (KZJ38_03860).
  UDP-N-acetylmuramoyl-L-alanyl-gamma-D-glutamyl-L-lysine + D-Alanyl-D-alanine => UDPMurNAc(oyl-L-Ala-D-gamma-Glu-L-Lys-D-Ala-D-Ala). ATP + UDP-N-acetylmuramoyl-L-alanyl-gamma-D-glutamyl-L-lysine + D-Alanyl-D-alanine <=> ADP + Orthophosphate + UDPMurNAc(oyl-L-Ala-D-gamma-Glu-L-Lys-D-Ala-D-Ala) (R04573, EC 6.3.2.10). Catalysed by UDP-N-acetylmuramoyl-tripeptide--D-alanyl-D-alanine ligase: murF (KZJ38_03850).
  UDPMurNAc(oyl-L-Ala-D-gamma-Glu-L-Lys-D-Ala-D-Ala) + di-trans,poly-cis-Undecaprenyl phosphate => MurAc(oyl-L-Ala-D-gamma-Glu-L-Lys-D-Ala-D-Ala)-diphospho-undecaprenol. UDPMurNAc(oyl-L-Ala-D-gamma-Glu-L-Lys-D-Ala-D-Ala) + di-trans,poly-cis-Undecaprenyl phosphate <=> UMP + MurAc(oyl-L-Ala-D-gamma-Glu-L-Lys-D-Ala-D-Ala)-diphospho-undecaprenol (R05629, EC 2.7.8.13). Catalysed by phospho-N-acetylmuramoyl-pentapeptide-transferase: mraY (KZJ38_03855).
  MurAc(oyl-L-Ala-D-gamma-Glu-L-Lys-D-Ala-D-Ala)-diphospho-undecaprenol => Undecaprenyl-diphospho-N-acetylmuramoyl-(N-acetylglucosamine)-L-alanyl-gamma-D-glutamyl-L-lysyl-D-alanyl-D-alanine. MurAc(oyl-L-Ala-D-gamma-Glu-L-Lys-D-Ala-D-Ala)-diphospho-undecaprenol + UDP-N-acetyl-alpha-D-glucosamine <=> Undecaprenyl-diphospho-N-acetylmuramoyl-(N-acetylglucosamine)-L-alanyl-gamma-D-glutamyl-L-lysyl-D-alanyl-D-alanine + UDP (R05662, EC 2.4.1.227). Catalysed by UDP-N-acetylglucosamine--N-acetylmuramyl-(pentapeptide) pyrophosphoryl-undecaprenol N-acetylglucosamine transferase: murG (KZJ38_03870).
  UDP-N-acetylmuramoyl-L-alanyl-D-glutamate => UDP-N-acetylmuramoyl-L-alanyl-gamma-D-glutamyl-meso-2,6-diaminopimelate. ATP + UDP-N-acetylmuramoyl-L-alanyl-D-glutamate + meso-2,6-Diaminoheptanedioate <=> ADP + Orthophosphate + UDP-N-acetylmuramoyl-L-alanyl-gamma-D-glutamyl-meso-2,6-diaminopimelate (R02788, EC 6.3.2.13). Catalysed by UDP-N-acetylmuramoyl-L-alanyl-D-glutamate--2,6-diaminopimelate ligase: KZJ38_03845.
  UDP-N-acetylmuramoyl-L-alanyl-gamma-D-glutamyl-meso-2,6-diaminopimelate + D-Alanyl-D-alanine => UDP-N-acetylmuramoyl-L-alanyl-D-glutamyl-6-carboxy-L-lysyl-D-alanyl-D-alanine. ATP + UDP-N-acetylmuramoyl-L-alanyl-gamma-D-glutamyl-meso-2,6-diaminopimelate + D-Alanyl-D-alanine <=> ADP + Orthophosphate + UDP-N-acetylmuramoyl-L-alanyl-D-glutamyl-6-carboxy-L-lysyl-D-alanyl-D-alanine (R04617, EC 6.3.2.10). Catalysed by UDP-N-acetylmuramoyl-tripeptide--D-alanyl-D-alanine ligase: murF.
  UDP-N-acetylmuramoyl-L-alanyl-D-glutamyl-6-carboxy-L-lysyl-D-alanyl-D-alanine + di-trans,poly-cis-Undecaprenyl phosphate => Undecaprenyl-diphospho-N-acetylmuramoyl-L-alanyl-D-glutamyl-meso-2,6-diaminopimeloyl-D-alanyl-D-alanine. UDP-N-acetylmuramoyl-L-alanyl-D-glutamyl-6-carboxy-L-lysyl-D-alanyl-D-alanine + di-trans,poly-cis-Undecaprenyl phosphate <=> UMP + Undecaprenyl-diphospho-N-acetylmuramoyl-L-alanyl-D-glutamyl-meso-2,6-diaminopimeloyl-D-alanyl-D-alanine (R05630, EC 2.7.8.13). Catalysed by phospho-N-acetylmuramoyl-pentapeptide-transferase: mraY.
  Undecaprenyl-diphospho-N-acetylmuramoyl-L-alanyl-D-glutamyl-meso-2,6-diaminopimeloyl-D-alanyl-D-alanine => Undecaprenyl-diphospho-N-acetylmuramoyl-(N-acetylglucosamine)-L-alanyl-D-glutamyl-meso-2,6-diaminopimeloyl-D-alanyl-D-alanine. Undecaprenyl-diphospho-N-acetylmuramoyl-L-alanyl-D-glutamyl-meso-2,6-diaminopimeloyl-D-alanyl-D-alanine + UDP-N-acetyl-alpha-D-glucosamine <=> Undecaprenyl-diphospho-N-acetylmuramoyl-(N-acetylglucosamine)-L-alanyl-D-glutamyl-meso-2,6-diaminopimeloyl-D-alanyl-D-alanine + UDP (R05032, EC 2.4.1.227). Catalysed by UDP-N-acetylglucosamine--N-acetylmuramyl-(pentapeptide) pyrophosphoryl-undecaprenol N-acetylglucosamine transferase: murG.
  UDP-N-acetyl-3-(1-carboxyvinyl)-D-glucosamine => UDP-N-acetylmuramate. UDP-N-acetylmuramate + NADP+ <=> UDP-N-acetyl-3-(1-carboxyvinyl)-D-glucosamine + NADPH + H+ (R03192, EC 1.3.1.98). Catalysed by UDP-N-acetylmuramate dehydrogenase: murB.
  D-Alanine <=> D-Alanyl-D-alanine. ATP + 2 D-Alanine <=> ADP + Orthophosphate + D-Alanyl-D-alanine (R01150, EC 6.3.2.4). Catalysed by D-alanine-D-alanine ligase: KZJ38_03880, KZJ38_17755.
  trans,trans-Farnesyl diphosphate => di-trans,poly-cis-Undecaprenyl diphosphate. trans,trans-Farnesyl diphosphate + 8 Isopentenyl diphosphate <=> di-trans,poly-cis-Undecaprenyl diphosphate + 8 Diphosphate (R06447, EC 2.5.1.31). Catalysed by undecaprenyl diphosphate synthase: uppS (KZJ38_13445).
  di-trans,poly-cis-Undecaprenyl diphosphate => di-trans,poly-cis-Undecaprenyl phosphate. di-trans,poly-cis-Undecaprenyl diphosphate + H2O <=> di-trans,poly-cis-Undecaprenyl phosphate + Orthophosphate (R05627, EC 3.6.1.27). Catalysed by undecaprenyl-diphosphatase: KZJ38_07800, KZJ38_19440.

## Other genes on the map
  mtgA (KZJ38_04135): monofunctional biosynthetic peptidoglycan transglycosylase [K03814; EC 2.4.99.28]
  KZJ38_03160: penicillin-binding protein 1A [K05366; EC 2.4.99.28, 3.4.16.4]
  KZJ38_13130: penicillin-binding protein 1A [K05366; EC 2.4.99.28, 3.4.16.4]
  KZJ38_35635: transglycosylase domain-containing protein [K05366; EC 2.4.99.28, 3.4.16.4]
  KZJ38_10055: transglycosylase domain-containing protein [K05367; EC 2.4.99.28]
  mrdA (KZJ38_00690): penicillin-binding protein 2 [K05515; EC 3.4.16.4]
  KZJ38_03840: penicillin-binding protein 2 [K03587; EC 3.4.16.4]
  KZJ38_29240: penicillin-binding protein 2 [K03587; EC 3.4.16.4]
  KZJ38_30020: penicillin-binding protein 2 [K03587; EC 3.4.16.4]
  KZJ38_21665: D-alanyl-D-alanine carboxypeptidase [K07258; EC 3.4.16.4]
  dacB (KZJ38_20175): D-alanyl-D-alanine carboxypeptidase/D-alanyl-D-alanine-endopeptidase [K07259; EC 3.4.16.4, 3.4.21.-]
